L-histidine degradation into L-glutamate in Xenorhabdus vietnamensis

Class: Amino-acid degradation. Proteins placed by automatic annotation (unreviewed entries).

Sub-pathway: N-formimidoyl-L-glutamate from L-histidine
Step 1 of 3: histidine ammonia-lyase (EC 4.3.1.3). Genes: hutH (Xvie_03018, A0A1Y2SBB9)
  L-histidine = trans-urocanate + NH4(+) [RHEA:21232]
Step 2 of 3: urocanate hydratase (EC 4.2.1.49). Genes: hutU (Xvie_03019, A0A1Y2SBS4)
  4-imidazolone-5-propanoate = trans-urocanate + H2O [RHEA:13101]
Step 3 of 3: imidazolonepropionase (EC 3.5.2.7). Genes: hutI (Xvie_03023, A0A1Y2S970)
  4-imidazolone-5-propanoate + H2O = N-formimidoyl-L-glutamate [RHEA:23660]

Sub-pathway: L-glutamate from N-formimidoyl-L-glutamate (hydrolase route)
Step 1 of 1: formimidoylglutamase (EC 3.5.3.8). Genes: hutG (Xvie_03022, A0A1Y2S984)
  N-formimidoyl-L-glutamate + H2O = formamide + L-glutamate [RHEA:22492]
